# Porphyrin metabolism - Prescottella defluvii
KEGG pathway pdef00860
Organism: Prescottella defluvii (Prokaryotes > Bacteria > Actinomycetota > Prescottella)
Genes are placed on KEGG's reference pathway by orthology. The organism may not use every step.
Only part of this genome's gene assignments is listed here.
Class: Metabolism > Metabolism of cofactors and vitamins

Siroheme biosynthesis, glutamyl-tRNA => siroheme (module M00846, partly present):
Step 1: L-Glutamyl-tRNA(Glu) => (S)-4-Amino-5-oxopentanoate. L-Glutamyl-tRNA(Glu) + NADPH + H+ <=> (S)-4-Amino-5-oxopentanoate + tRNA(Glu) + NADP+ (R04109, EC 1.2.1.70). Catalysed by glutamyl-tRNA reductase: P9209_09435.
Step 2: (S)-4-Amino-5-oxopentanoate => 5-Aminolevulinate. 5-Aminolevulinate <=> (S)-4-Amino-5-oxopentanoate (R02272, EC 5.4.3.8). Catalysed by glutamate-1-semialdehyde 2,1-aminomutase: hemL (P9209_09495), P9209_15950.
Step 3: 5-Aminolevulinate => Porphobilinogen. 2 5-Aminolevulinate <=> Porphobilinogen + 2 H2O (R00036, EC 4.2.1.24). Catalysed by porphobilinogen synthase: hemB (P9209_09450).
Step 4: Porphobilinogen => Hydroxymethylbilane. 4 Porphobilinogen + H2O <=> Hydroxymethylbilane + 4 Ammonia (R00084, EC 2.5.1.61). Catalysed by hydroxymethylbilane synthase: hemC (P9209_09440).
Step 5: Hydroxymethylbilane => Uroporphyrinogen III. Reaction R03165.
Step 6: Uroporphyrinogen III => Precorrin 2. 2 S-Adenosyl-L-methionine + Uroporphyrinogen III <=> 2 S-Adenosyl-L-homocysteine + Precorrin 2 (R03194, EC 2.1.1.107). Catalysed by uroporphyrin-III C-methyltransferase / precorrin-2 dehydrogenase / sirohydrochlorin ferrochelatase: cobA (P9209_22165).
Step 7: Precorrin 2 => Sirohydrochlorin. Precorrin 2 + NAD+ <=> Sirohydrochlorin + NADH + H+ (R03947, EC 1.3.1.76). Catalysed by uroporphyrin-III C-methyltransferase / precorrin-2 dehydrogenase / sirohydrochlorin ferrochelatase: cobA.
Step 8: Sirohydrochlorin => Siroheme. Siroheme + 2 H+ <=> Fe2+ + Sirohydrochlorin (R02864, EC 4.99.1.4). Catalysed by uroporphyrin-III C-methyltransferase / precorrin-2 dehydrogenase / sirohydrochlorin ferrochelatase: cobA.

Heme biosynthesis, plants and bacteria, glutamate => heme (module M00121, partly present):
Step 1: L-Glutamate => L-Glutamyl-tRNA(Glu). tRNA(Glu) + L-Glutamate + ATP <=> L-Glutamyl-tRNA(Glu) + Diphosphate + AMP (R05578, EC 6.1.1.17). Catalysed by glutamyl-tRNA synthetase: gluQRS (P9209_01435), gltX (P9209_13115).
Step 2: L-Glutamyl-tRNA(Glu) => (S)-4-Amino-5-oxopentanoate. Reaction R04109 (P9209_09435), as in step 1 of module M00846.
Step 3: (S)-4-Amino-5-oxopentanoate => 5-Aminolevulinate. Reaction R02272 (hemL, P9209_15950), as in step 2 of module M00846.
Step 4: 5-Aminolevulinate => Porphobilinogen. Reaction R00036 (hemB), as in step 3 of module M00846.
Step 5: Porphobilinogen => Hydroxymethylbilane. Reaction R00084 (hemC), as in step 4 of module M00846.
Step 6: Hydroxymethylbilane => Uroporphyrinogen III. Reaction R03165.
Step 7: Uroporphyrinogen III => Coproporphyrinogen III. Reaction R03197.
Step 8: Coproporphyrinogen III => Protoporphyrinogen IX. Coproporphyrinogen III + 2 S-Adenosyl-L-methionine <=> Protoporphyrinogen IX + 2 CO2 + 2 L-Methionine + 2 5'-Deoxyadenosine (R06895, EC 1.3.98.3). Catalysed by oxygen-independent coproporphyrinogen III oxidase: P9209_23995.
Step 9: Protoporphyrinogen IX => Protoporphyrin. Reaction R03222 or R09489 or R12605.
Step 10: Protoporphyrin => Heme. Reaction R00310.

Further reactions:
- Cobalt-precorrin 6 => Cobalt-dihydro-precorrin 6. Cobalt-precorrin 6 + NADH + H+ <=> Cobalt-dihydro-precorrin 6 + NAD+ (R05812, EC 1.3.1.106). Catalysed by precorrin-6A/cobalt-precorrin-6A reductase: P9209_19230.
- Cobyrinate => Cob(II)yrinate a,c diamide. Cobyrinate + 2 L-Glutamine + 2 ATP + 2 H2O <=> Cob(II)yrinate a,c diamide + 2 L-Glutamate + 2 ADP + 2 Orthophosphate (R05815, EC 6.3.5.11). Catalysed by cobyrinic acid a,c-diamide synthase: P9209_22170.
- Precorrin 3A => Precorrin 3B. Precorrin 3A + Oxygen + NADH + H+ <=> Precorrin 3B + NAD+ + H2O (R05217, EC 1.14.13.83). Catalysed by precorrin-3B synthase: cobG (P9209_19165).
- Precorrin 6X => Precorrin 6Y. Precorrin 6Y + NADP+ <=> Precorrin 6X + NADPH + H+ (R05150, EC 1.3.1.54). Catalysed by precorrin-6A/cobalt-precorrin-6A reductase: P9209_19230.
- Hydrogenobyrinate => Hydrogenobyrinate a,c diamide. Hydrogenobyrinate + 2 L-Glutamine + 2 ATP + 2 H2O <=> Hydrogenobyrinate a,c diamide + 2 Orthophosphate + 2 L-Glutamate + 2 ADP (R05224, EC 6.3.5.9). Catalysed by cobyrinic acid a,c-diamide synthase: P9209_22170.
- Cob(II)yrinate a,c diamide => Adenosyl cobyrinate a,c diamide. 2 ATP + 2 Cob(II)yrinate a,c diamide + [Reduced NADPH---hemoprotein reductase] <=> 2 Triphosphate + 2 Adenosyl cobyrinate a,c diamide + [Oxidized NADPH---hemoprotein reductase] (R12184, EC 2.5.1.17). Catalysed by cob(I)alamin adenosyltransferase: P9209_22845; cob(I)alamin adenosyltransferase: cobO (P9209_22175).
- Adenosine-GDP-cobinamide + alpha-Ribazole => Cobamide coenzyme. Cobamide coenzyme + GMP <=> Adenosine-GDP-cobinamide + alpha-Ribazole (R05223, EC 2.7.8.26). Catalysed by adenosylcobinamide-GDP ribazoletransferase: P9209_15065.
- Cob(I)yrinate a,c diamide => Adenosyl cobyrinate a,c diamide. Cob(I)yrinate a,c diamide + ATP <=> Adenosyl cobyrinate a,c diamide + Triphosphate (R05220, EC 2.5.1.17). Catalysed by cob(I)alamin adenosyltransferase: P9209_22845; cob(I)alamin adenosyltransferase: cobO.
- Protoporphyrin => Magnesium protoporphyrin. ATP + Protoporphyrin + Magnesium cation + H2O <=> ADP + Orthophosphate + Magnesium protoporphyrin + 2 H+ (R03877, EC 6.6.1.1). Catalysed by magnesium chelatase subunit D: P9209_22180; magnesium chelatase subunit I: P9209_26370.
- Fe2+ => Fe3+. Oxygen + 4 Fe2+ + 4 H+ <=> 4 Fe3+ + 2 H2O (R00078, EC 1.16.3.1). Catalysed by bacterioferritin B: P9209_02465, P9209_02470.
- Heme => Biliverdin + Fe2+. Heme + 6 Reduced ferredoxin + 3 Oxygen + 6 H+ <=> Biliverdin + Fe2+ + CO + 6 Oxidized ferredoxin + 3 H2O (R11579, EC 1.14.15.20). Catalysed by heme oxygenase (biliverdin-producing, ferredoxin): P9209_19555.
- Cob(I)alamin => Cobamide coenzyme. ATP + Cob(I)alamin <=> Triphosphate + Cobamide coenzyme (R01492, EC 2.5.1.17). Catalysed by cob(I)alamin adenosyltransferase: P9209_22845; cob(I)alamin adenosyltransferase: cobO.
- Cobinamide => Adenosyl cobinamide. ATP + Cobinamide <=> Triphosphate + Adenosyl cobinamide (R07268, EC 2.5.1.17). Catalysed by cob(I)alamin adenosyltransferase: P9209_22845; cob(I)alamin adenosyltransferase: cobO.
